# Burkholderia plantarii KACC 18964

Carbohydrate-active enzymes of this genome, by CAZy family (locus or protein name [GenBank protein]).
Taxonomy ID: 41899
Lineage: cellular organisms; Bacteria; Pseudomonadati; Pseudomonadota; Betaproteobacteria; Burkholderiales; Burkholderiaceae; Burkholderia
Glycoside Hydrolases (GH) in 51 proteins; GlycosylTransferases (GT) in 81 proteins; Polysaccharide Lyases (PL) in 2 proteins; Carbohydrate Esterases (CE) in 5 proteins; Carbohydrate-Binding Modules (CBM) in 14 proteins

GH2+CBM32+CBM32+CBM32+GH64 (1): GIY62_10910 [WLE57676.1]
GH3 (2): GIY62_15610 (NagZ) [WLE58541.1]; GIY62_26880 [WLE61119.1]
GH5 (1): GIY62_23825 [WLE63337.1]
GH8 (1): GIY62_27730 (BcsZ) [WLE61265.1]
GH12 (1): GIY62_34860 [WLE64207.1]
GH13 (2): GIY62_33035 (TreY) [WLE62221.1]; GIY62_33060 (TreS) [WLE62226.1]
GH15 (1): GIY62_05890 [WLE60189.1]
GH18 (3): GIY62_32670 [WLE62152.1]; GIY62_33030 [WLE62220.1]; GIY62_32990 [WLE62212.1]
GH23 (5): GIY62_14265 [WLE58294.1]; GIY62_05070 [WLE60038.1]; GIY62_09645 [WLE57449.1]; GIY62_32890 [WLE62194.1]; GIY62_35385 [WLE64250.1]
GH23+CBM50 (1): GIY62_16725 [WLE58743.1]
GH24 (2): GIY62_00160 (fragment) [WLE59166.1]; GIY62_14825 [WLE58401.1]
GH28 (2): GIY62_23965 [WLE63940.1]; GIY62_24065 [WLE63379.1]
GH37 (1): GIY62_25615 (TreA) [WLE63648.1]
GH39 (1): GIY62_23105 [WLE63215.1]
GH42 (1): GIY62_00945 [WLE59306.1]
GH54 (1): GIY62_34500 [WLE64081.1]
GH55 (1): GIY62_02390 [WLE59554.1]
GH64 (1): GIY62_09255 [WLE60806.1]
GH73 (3): GIY62_09570 (FlgJ) [WLE57435.1]; GIY62_06080 [WLE60937.1]; GIY62_14805 [WLE58397.1]
GH77 (1): GIY62_33040 (MalQ) [WLE62222.1]
GH92 (1): GIY62_26860 [WLE61115.1]
GH102 (1): GIY62_12450 [WLE57953.1]
GH103 (1): GIY62_15180 (MltB) [WLE58461.1]
GH108 (1): GIY62_16120 [WLE58629.1]
GH135 (1): GIY62_30880 [WLE61840.1]
GH166+CE21 (1): GIY62_20210 [WLE62717.1]
GH176 (1): GIY62_25725 [WLE63670.1]
GH195+CBM92 (1): GIY62_30370 [WLE61748.1]
GHnc (2): GIY62_10435 [WLE57591.1]; GIY62_24060 [WLE63378.1]
GHnc+GH13 (1): GIY62_33065 [WLE62227.1]
GT1 (1): GIY62_32645 [WLE62147.1]
GT2 (21): GIY62_12290 [WLE61010.1]; GIY62_05750 [WLE60163.1]; GIY62_14040 [WLE58253.1]; GIY62_05725 [WLE60158.1]; GIY62_05735 [WLE60160.1]; GIY62_28430 [WLE61397.1]; GIY62_05815 [WLE60174.1]; GIY62_28425 [WLE61396.1]; GIY62_02765 [WLE59622.1]; GIY62_16250 [WLE58654.1]; GIY62_32655 [WLE62149.1]; GIY62_05820 [WLE60175.1]; GIY62_14005 [WLE58247.1]; GIY62_28140 [WLE61342.1]; GIY62_02310 [WLE59541.1]; GIY62_28820 [WLE61469.1]; GIY62_23035 [WLE63206.1]; GIY62_24505 [WLE63454.1]; GIY62_23020 [WLE63203.1]; GIY62_34940 [WLE64218.1]; GIY62_27720 (BcsA) [WLE63994.1]
GT4 (17): GIY62_05575 [WLE60129.1]; GIY62_13555 [WLE58162.1]; GIY62_15700 [WLE58555.1]; GIY62_13540 [WLE61016.1]; GIY62_31930 [WLE62021.1]; GIY62_31945 [WLE62024.1]; GIY62_31955 [WLE62026.1]; GIY62_14035 [WLE58252.1]; GIY62_13570 [WLE58165.1]; GIY62_02885 [WLE59645.1]; GIY62_11105 [WLE57708.1]; GIY62_24490 [WLE63451.1]; GIY62_30280 [WLE64020.1]; GIY62_20235 (PelF) [WLE62722.1]; GIY62_24485 [WLE63450.1]; GIY62_23070 [WLE63209.1]; GIY62_23090 [WLE63926.1]
GT4+GT2 (1): GIY62_20640 [WLE62799.1]
GT4+GT4 (2): GIY62_13560 [WLE58163.1]; GIY62_22525 [WLE63113.1]
GT5 (1): GIY62_01655 (GlgA) [WLE59431.1]
GT9 (4): GIY62_05830 [WLE60177.1]; GIY62_14055 (WaaC) [WLE58256.1]; GIY62_07740 (WaaF) [WLE60532.1]; GIY62_17690 [WLE58912.1]
GT17 (1): GIY62_12295 [WLE57923.1]
GT19 (1): GIY62_03830 (LpxB) [WLE59813.1]
GT20 (4): GIY62_06655 (OtsA) [WLE60329.1]; GIY62_15690 (OtsA) [WLE58553.1]; GIY62_26020 (OtsA) [WLE63723.1]; GIY62_25245 (OtsA) [WLE63587.1]
GT21 (2): GIY62_30970 (HpnI) [WLE61855.1]; GIY62_15750 (HpnI) [WLE58563.1]
GT28 (1): GIY62_12565 (MurG) [WLE57971.1]
GT30 (1): GIY62_14065 (WaaA) [WLE58258.1]
GT41 (2): GIY62_33690 [WLE62337.1]; GIY62_11060 [WLE57699.1]
GT51 (6): GIY62_11795 [WLE57829.1]; GIY62_33015 [WLE62217.1]; GIY62_28305 [WLE61372.1]; GIY62_03300 [WLE59716.1]; GIY62_12825 (MtgA) [WLE61012.1]; GIY62_19700 (PbpC) [WLE63863.1]
GT83 (1): GIY62_02750 [WLE59619.1]
GT84+GH189+GH94 (1): GIY62_23180 [WLE63228.1]
GT104 (1): GIY62_15625 (EarP) [WLE58544.1]
GT107+GT107 (1): GIY62_13535 [WLE58159.1]
GT111+GT8 (1): GIY62_05765 [WLE60166.1]
GT112 (1): GIY62_34490 [WLE62486.1]
GT119 (2): GIY62_12560 (FtsW) [WLE57970.1]; GIY62_10020 (RodA) [WLE57519.1]
GT121 (1): GIY62_05825 [WLE60176.1]
GT140 (1): GIY62_06580 [WLE60315.1]
GTnc (4): GIY62_02350 [WLE59547.1]; GIY62_29980 (fragment) [WLE61677.1]; GIY62_20625 [WLE62796.1]; GIY62_24500 [WLE63453.1]
PL7 (1): GIY62_26825 [WLE61108.1]
PL26 (1): GIY62_21160 [WLE62883.1]
CE4 (1): GIY62_03370 (PuuE) [WLE59730.1]
CE9 (1): GIY62_08685 (NagA) [WLE60965.1]
CE11 (2): GIY62_12600 [WLE57978.1]; GIY62_13605 [WLE58170.1]
CBM48+GH13 (4): GIY62_33055 (GlgB) [WLE62225.1]; GIY62_33045 (TreZ) [WLE62223.1]; GIY62_33050 (GlgX) [WLE62224.1]; GIY62_23970 (GlgX) [WLE63941.1]
CBM50 (7): GIY62_17395 [WLE58858.1]; GIY62_17255 [WLE58835.1]; GIY62_17425 [WLE58863.1]; GIY62_17080 [WLE58803.1]; GIY62_02580 [WLE60905.1]; GIY62_20985 [WLE62853.1]; GIY62_22825 [WLE63167.1]